Beta-alanine metabolism in Anaerococcus lactolyticus ATCC 51172
Subsystem of AGORA2 Anaerococcus lactolyticus ATCC 51172, a genome-scale metabolic model of Anaerococcus lactolyticus ATCC 51172, version 2.01. It holds 3 reactions and 1 gene.

1. Aminobutyraldehyde Dehydrogenase, EC 1.2.1.-, 1.2.1.19, 1.2.1.3
   4-Aminobutanal + H2O + NAD+ -> 4-Aminobutanoate + 2 H+ + NADH  (cytosol)
   Genes: HMPREF0072_RS06135

2. 4-Aminobutyraldehyde:nad[c]+ oxidoreductase, EC 1.2.1.3
   4-Aminobutanal + H2O + NADP+ <-> 4-Aminobutanoate + 2 H+ + NADPH  (cytosol)
   Genes: HMPREF0072_RS06135

3. Beta-Aminopropion Aldehyde:NAD+ Oxidoreductase
   beta-Aminopropion aldehyde + H2O + NAD+ -> beta-alanine + 2 H+ + NADH  (cytosol)
   Genes: HMPREF0072_RS06135